UDP-N-acetyl-alpha-D-glucosamine biosynthesis in Angiostrongylus costaricensis

Class: Nucleotide-sugar biosynthesis. Proteins placed by automatic annotation (unreviewed entries).

Sub-pathway: N-acetyl-alpha-D-glucosamine 1-phosphate from alpha-D-glucosamine 6-phosphate (route I)
Step 2 of 2: phosphoacetylglucosamine mutase (EC 5.4.2.3). Genes: ACOC_LOCUS12435 (A0A0R3Q0I4)
  N-acetyl-alpha-D-glucosamine 1-phosphate = N-acetyl-D-glucosamine 6-phosphate [RHEA:23804]
